AMP biosynthesis via de novo pathway in Duganella phyllosphaerae

Class: Purine metabolism. Proteins placed by automatic annotation (unreviewed entries).

Sub-pathway: AMP from IMP
Step 1 of 2: adenylosuccinate synthase (EC 6.3.4.4). Genes: purA (DUPY_41700, A0A1E7WDA2)
  IMP + L-aspartate + GTP = N(6)-(1,2-dicarboxyethyl)-AMP + GDP + phosphate + 2 H(+) [RHEA:15753]
Step 2 of 2: adenylosuccinate lyase (EC 4.3.2.2). Genes: purB (DUPY_30350, A0A1E7WJE8)
  (2S)-2-[5-amino-1-(5-phospho-beta-D-ribosyl)imidazole-4-carboxamido]succinate = 5-amino-1-(5-phospho-beta-D-ribosyl)imidazole-4-carboxamide + fumarate [RHEA:23920]
  N(6)-(1,2-dicarboxyethyl)-AMP = fumarate + AMP [RHEA:16853]
